Toluene degradation in Marinomonas sp. (strain MWYL1)
Subsystem of Path2Models BMID000000141885, a genome-scale metabolic model of Marinomonas sp. (strain MWYL1). It holds 16 reactions and 13 genes.
The model assigns no subsystems; reactions are grouped by the KEGG pathway of their KEGG reaction, so a group may be only a fragment of its pathway. Arrows are two-way because the pipeline did not curate directions.

- H(+) + 3-methyl-cis,cis-muconate <-> 4-carboxylatomethyl-4-methylbut-2-en-1,4-olide(1-) in the intracellular. 4-Methylmuconolactone lyase (decyclizing) (EC 5.5.1.1, 5.5.1.7), encoded by Mmwyl1_3042.
- 2 H(+) + 3-methyl-cis,cis-muconate <-> dioxygen + 4-methylcatechol in the intracellular. 4-Methylcatechol:oxygen 1,2-oxidoreductase(decyclizing) (EC 1.13.11.1), encoded by Mmwyl1_3040.
- H(+) + NADH(2-) + dioxygen + toluene <-> toluene-cis-1,2-dihydrodiol + NAD(+) in the intracellular. toluene,NADH:oxygen oxidoreductase (1,2-hydroxylating) (EC 1.14.12.11), encoded by Mmwyl1_2671.
- H2O + 3-hydroxybenzaldehyde + NAD(+) <-> H(+) + H(+) + NADH(2-) + 3-hydroxybenzoate in the intracellular. 3-hydroxybenzaldehyde:NAD+ oxidoreductase (EC 1.2.1.28, 1.2.1.64), encoded by Mmwyl1_0506.
- H2O + 3-hydroxybenzaldehyde + NADP(+) <-> 2 H(+) + NADPH + 3-hydroxybenzoate in the intracellular. 3-hydroxybenzaldehyde:NADP+ oxidoreductase (EC 1.2.1.7), encoded by Mmwyl1_0506.
- H2O + benzaldehyde + NAD(+) <-> 2 H(+) + NADH(2-) + benzoate in the intracellular. Benzaldehyde:NAD+ oxidoreductase (EC 1.17.1.4, 1.2.1.21, 1.2.1.24, 1.2.1.28, 1.2.1.29, 1.2.1.3, 1.2.1.36, 1.2.1.39, 1.2.1.5, 1.2.1.64, 1.5.1.12), encoded by Mmwyl1_0506.
- H2O + benzaldehyde + NADP(+) <-> 2 H(+) + benzoate + NADPH in the intracellular. benzaldehyde:NADP+ oxidoreductase (EC 1.2.1.28, 1.2.1.5, 1.2.1.7), encoded by Mmwyl1_0506.
- H2O + 4-hydroxybenzaldehyde + NAD(+) <-> 2 H(+) + NADH(2-) + 4-hydroxybenzoate in the intracellular. 4-hydroxybenzaldehyde:NAD+ oxidoreductase (EC 1.17.1.4, 1.2.1.28, 1.2.1.64, 1.2.1.67), encoded by Mmwyl1_0506.
- H2O + NADP(+) + 4-hydroxybenzaldehyde <-> 2 H(+) + 4-hydroxybenzoate + NADPH in the intracellular. 4-Hydroxybenzaldehyde:NADP+ oxidoreductase (EC 1.2.1.-, 1.2.1.64, 1.2.1.7), encoded by Mmwyl1_0506.
- H(+) + 3-phenylphenol + dioxygen + NADPH <-> 3-methylcatechol + H2O + NADP(+) in the intracellular. 3-Cresol,NADPH:oxogen oxidoreductase (2-hydroxylating) (EC 1.14.13.7), encoded by Mmwyl1_3129.
- H2O + 3-phenylphenol + NADP(+) <-> H(+) + dioxygen + NADPH + toluene in the intracellular. Toluene,NADPH:oxogen oxidoreductase (3-hydroxylating) (EC 1.14.13.-), encoded by Mmwyl1_2191.
- H2O + 3-Chloro-2-methyldienelactone <-> H(+) + 3-chloro-2-methyl-maleylacetate in the intracellular. dienelactone hydrolase (EC 3.1.1.45), encoded by Mmwyl1_2467 or Mmwyl1_3288.
- H2O + 2-chloro-5-methyl-dienelactone <-> H(+) + 2-chloro-5-methyl-maleylacetate in the intracellular. dienelactone hydrolase (EC 3.1.1.-, 3.1.1.45), encoded by Mmwyl1_2467 or Mmwyl1_3288.
- H(+) + 3-methyl-cis,cis-muconate <-> 4-carboxylatomethyl-3-methylbut-2-en-1,4-olide(1-) in the intracellular. muconate cycloisomerase (EC 5.5.1.1), encoded by Mmwyl1_3042.
- 4-carboxylatomethyl-3-methylbut-2-en-1,4-olide(1-) <-> 4-methyl-3-oxoadipate-enol-lactone in the intracellular. 3-methyl-5-oxo-2,5-dihydrofuran-2-acetate delta3-delat2-isomerase (EC 5.3.3.-, 5.3.3.4, 5.5.1.-), encoded by MetaCyc_GHKD_3103_MONOMER.
- H2O + (E)-2-benzylidenesuccinyl-CoA(5-) <-> 2-carboxymethyl-3-hydroxyphenylpropionyl-CoA in the intracellular. R05599 (EC 4.2.1.-), encoded by MetaCyc_GHKD_1590_MONOMER or MetaCyc_GHKD_3082_MONOMER or MetaCyc_GHKD_3152_MONOMER or MetaCyc_GHKD_3162_MONOMER.